Solute transport > channels > calcium-permeable channel (OSCA)
Setaria viridis, MapMan bin assignment (PLAZA 5.0)

Identifier: 24.3.7
Parent bin: Solute transport > channels

Genes assigned to this bin (11):
LOC117857860, LOC117843296, LOC117839577, LOC117854887, LOC117839232, LOC117848551, LOC117847194, LOC117849725, LOC117837469, LOC117849995, LOC117836915
